A KEGG organism pathway
Organism: Sideroxydans sp. CL21 (Prokaryotes > Bacteria > Pseudomonadota > Betaproteobacteria)
Genes are placed on KEGG's reference pathway by orthology. The organism may not use every step.

[Reactions]
  Pyruvate => (S)-2-Acetolactate. (S)-2-Acetolactate + CO2 <=> 2 Pyruvate (R00226, EC 2.2.1.6). Catalysed by acetolactate synthase I/II/III large subunit: source:FIG (SIDCL21_0858).
  Itaconate <=> Itaconyl-CoA. ATP + Itaconate + CoA <=> ADP + Orthophosphate + Itaconyl-CoA (R02404, EC 6.2.1.5). Catalysed by succinyl-CoA synthetase beta subunit: source:FIG (SIDCL21_3118).

Name of this pathway: C5-Branched dibasic acid metabolism - Sideroxydans sp. CL21
KEGG pathway side00660
Class: Metabolism > Carbohydrate metabolism
